Pathway: C5-Branched dibasic acid metabolism - Shewanella maritima
KEGG pathway smai00660
Organism: Shewanella maritima (Prokaryotes > Bacteria > other Gammaproteobacteria > Shewanella)
The steps and any description are KEGG's general ones. This genome's genes are matched to them by orthology.
Class: Metabolism > Carbohydrate metabolism

## Isoleucine biosynthesis, pyruvate => 2-oxobutanoate (module M00535, partly present)
1. Pyruvate => (R)-2-Methylmalate. Reaction R07399. No gene is listed for this step.
2. (R)-2-Methylmalate <=> 2-Methylmaleate. (R)-2-Methylmalate <=> 2-Methylmaleate + H2O (R03896, EC 4.2.1.35). Catalysed by 3-isopropylmalate/(R)-2-methylmalate dehydratase large subunit: leuC (EXU30_11435); 3-isopropylmalate/(R)-2-methylmalate dehydratase small subunit: leuD (EXU30_11440).
3. 2-Methylmaleate <=> D-erythro-3-Methylmalate. 2-Methylmaleate + H2O <=> D-erythro-3-Methylmalate (R03898, EC 4.2.1.35). Catalysed by 3-isopropylmalate/(R)-2-methylmalate dehydratase large subunit: leuC; 3-isopropylmalate/(R)-2-methylmalate dehydratase small subunit: leuD.
4. D-erythro-3-Methylmalate <=> 2-Oxobutanoate. 2-Oxobutanoate + CO2 + NADH + H+ <=> D-erythro-3-Methylmalate + NAD+ (R00994, EC 1.1.1.85). Catalysed by 3-isopropylmalate dehydrogenase: leuB (EXU30_11430).

## Further reactions
* Pyruvate => (S)-2-Acetolactate. (S)-2-Acetolactate + CO2 <=> 2 Pyruvate (R00226, EC 2.2.1.6). Catalysed by acetolactate synthase I/II/III large subunit: EXU30_01140, EXU30_12855; acetolactate synthase I/III small subunit: ilvN (EXU30_01145); acetolactate synthase II small subunit: ilvM (EXU30_12860).
* Itaconate <=> Itaconyl-CoA. ATP + Itaconate + CoA <=> ADP + Orthophosphate + Itaconyl-CoA (R02404, EC 6.2.1.5). Catalysed by succinyl-CoA synthetase alpha subunit: sucD (EXU30_00795); succinyl-CoA synthetase beta subunit: EXU30_00800.
